UMP biosynthesis via salvage pathway in Roseibium suaedae

Class: Pyrimidine metabolism. Proteins placed by automatic annotation (unreviewed entries).

Sub-pathway: UMP from uracil
Step 1 of 1: uracil phosphoribosyltransferase (EC 2.4.2.9). Genes: upp (SAMN05444272_0395, A0A1M7A0S2)
  UMP + diphosphate = 5-phospho-alpha-D-ribose 1-diphosphate + uracil [RHEA:13017]
